One subsystem of EMBL GEMs Trichococcus ilyis, a genome-scale metabolic model of Trichococcus ilyis: 3 reactions and 8 genes.
The model file names no subsystems; reactions are grouped by the subsystem or pathway that their identifiers have in BiGG, VMH, KEGG or MetaCyc, so a group may be only a fragment of its pathway.

reaction | equation | compartment | EC | gene rule | PMID
L-arginine transport via ABC system | ATP [cytosol] + H2O [cytosol] + L-Arginine [extracellular space] → ADP [cytosol] + L-Arginine [cytosol] + H+ [cytosol] + Phosphate [cytosol] | several | 3.6.3.21 | WP_068621379.1 and WP_084253947.1 and WP_084253995.1 | -
Raffinose transport via ABC system (import) | ATP [cytosol] + H2O [cytosol] + Raffinose [extracellular space] → ADP [cytosol] + H+ [cytosol] + Phosphate [cytosol] + Raffinose [cytosol] | several | - | - | -
L-threonine transport via ABC system | ATP [cytosol] + H2O [cytosol] + L-Threonine [extracellular space] → ADP [cytosol] + H+ [cytosol] + Phosphate [cytosol] + L-Threonine [cytosol] | several | - | WP_068620966.1 and WP_068620968.1 and WP_068620970.1 and WP_068621261.1 and WP_068621263.1 | -

Subsystem: ATP-driven transport